A KEGG organism pathway
Organism: Mycolicibacterium celeriflavum (Prokaryotes > Bacteria > Actinomycetota > Mycolicibacterium)
Projected from a reference pathway through KEGG orthologs, so not all of it need apply to this organism.
Only part of this genome's gene assignments is listed here.

Reaction sequence 1
1) L-Valine <=> 3-Methyl-2-oxobutanoic acid. L-Valine + 2-Oxoglutarate <=> 3-Methyl-2-oxobutanoic acid + L-Glutamate (R01214, EC 2.6.1.42). Catalysed by branched-chain amino acid aminotransferase: ilvE (MCEL_03950).
2) 3-Methyl-2-oxobutanoic acid => 2-Dehydropantoate. 5,10-Methylenetetrahydrofolate + 3-Methyl-2-oxobutanoic acid + H2O <=> Tetrahydrofolate + 2-Dehydropantoate (R01226, EC 2.1.2.11). Catalysed by 3-methyl-2-oxobutanoate hydroxymethyltransferase: panB (MCEL_03720).
3) 2-Dehydropantoate <=> (R)-Pantoate. (R)-Pantoate + NADP+ <=> 2-Dehydropantoate + NADPH + H+ (R02472, EC 1.1.1.169). Catalysed by 2-dehydropantoate 2-reductase: MCEL_12140.
4) New starting compound: L-Aspartate => beta-Alanine. L-Aspartate <=> beta-Alanine + CO2 (R00489, EC 4.1.1.11). Catalysed by aspartate 1-decarboxylase: panD (MCEL_37310).
5) (R)-Pantoate + beta-Alanine => Pantothenate. ATP + (R)-Pantoate + beta-Alanine <=> AMP + Diphosphate + Pantothenate (R02473, EC 6.3.2.1). Catalysed by pantoate--beta-alanine ligase: panC (MCEL_37300).

Reaction sequence 2
1) Pantothenate => D-4'-Phosphopantothenate. ATP + Pantothenate <=> ADP + D-4'-Phosphopantothenate (R03018, EC 2.7.1.33). Catalysed by type I pantothenate kinase: coaA (MCEL_43910); type III pantothenate kinase: coaX (MCEL_37320).
2) D-4'-Phosphopantothenate => (R)-4'-Phosphopantothenoyl-L-cysteine. CTP + D-4'-Phosphopantothenate + L-Cysteine <=> CMP + Diphosphate + (R)-4'-Phosphopantothenoyl-L-cysteine (R04231, EC 6.3.2.5). Catalysed by phosphopantothenoylcysteine decarboxylase / phosphopantothenate---cysteine ligase: coaBC (MCEL_11640).
3) (R)-4'-Phosphopantothenoyl-L-cysteine => Pantetheine 4'-phosphate. (R)-4'-Phosphopantothenoyl-L-cysteine <=> Pantetheine 4'-phosphate + CO2 (R03269, EC 4.1.1.36). Catalysed by phosphopantothenoylcysteine decarboxylase / phosphopantothenate---cysteine ligase: coaBC.
4) Pantetheine 4'-phosphate <=> Dephospho-CoA. ATP + Pantetheine 4'-phosphate <=> Diphosphate + Dephospho-CoA (R03035, EC 2.7.7.3). Catalysed by pantetheine-phosphate adenylyltransferase: coaD (MCEL_16110).
5) Dephospho-CoA => CoA. ATP + Dephospho-CoA <=> ADP + CoA (R00130, EC 2.7.1.24). Catalysed by dephospho-CoA kinase: coaE (MCEL_09790).

Further reactions
- 3-Aminopropanal => beta-Alanine. 3-Aminopropanal + NAD+ + H2O <=> beta-Alanine + NADH + H+ (R00904, EC 1.2.1.3). Catalysed by aldehyde dehydrogenase (NAD+): MCEL_00320, MCEL_08730, MCEL_15060, MCEL_15700, MCEL_17630, MCEL_30000, MCEL_32900, MCEL_39210, MCEL_41520.
- Pantetheine 4'-phosphate <=> Dephospho-CoA. Dephospho-CoA + H2O <=> Pantetheine 4'-phosphate + AMP (R03036, EC 3.6.1.9). Catalysed by nucleoside triphosphate diphosphatase: mazG (MCEL_42990).
- CoA + Apo-[acyl-carrier protein] => Acyl-carrier protein + Adenosine 3',5'-bisphosphate. CoA + Apo-[acyl-carrier protein] <=> Adenosine 3',5'-bisphosphate + Acyl-carrier protein (R01625, EC 2.7.8.7). Catalysed by holo-[acyl-carrier protein] synthase: acpS (MCEL_00690), MCEL_35460; enterobactin synthetase component D / holo-[acyl-carrier protein] synthase: MCEL_14260.
- Acyl-carrier protein => Pantetheine 4'-phosphate + Apo-[acyl-carrier protein]. Acyl-carrier protein + H2O <=> Pantetheine 4'-phosphate + Apo-[acyl-carrier protein] (R01623, EC 3.1.4.14). Catalysed by [acyl-carrier-protein] phosphodiesterase: MCEL_14270.
- Pyruvate => (S)-2-Acetolactate. (S)-2-Acetolactate + CO2 <=> 2 Pyruvate (R00226, EC 2.2.1.6). Catalysed by acetolactate synthase I/II/III large subunit: ilvB (MCEL_16580), MCEL_22700; acetolactate synthase I/III small subunit: ilvH (MCEL_16570).
- (S)-2-Acetolactate => (R)-2,3-Dihydroxy-3-methylbutanoate. (R)-2,3-Dihydroxy-3-methylbutanoate + NADP+ <=> (S)-2-Acetolactate + NADPH + H+ (R04439, EC 1.1.1.86). Catalysed by ketol-acid reductoisomerase: ilvC (MCEL_16560).
- (R)-2,3-Dihydroxy-3-methylbutanoate => 3-Methyl-2-oxobutanoic acid. (R)-2,3-Dihydroxy-3-methylbutanoate <=> 3-Methyl-2-oxobutanoic acid + H2O (R04441, EC 4.2.1.9). Catalysed by dihydroxy-acid dehydratase: ilvD (MCEL_30470).
- Pantetheine => Pantetheine 4'-phosphate. ATP + Pantetheine <=> ADP + Pantetheine 4'-phosphate (R02971, EC 2.7.1.33). Catalysed by type I pantothenate kinase: coaA; type III pantothenate kinase: coaX.
- N-((R)-Pantothenoyl)-L-cysteine => (R)-4'-Phosphopantothenoyl-L-cysteine. ATP + N-((R)-Pantothenoyl)-L-cysteine <=> ADP + (R)-4'-Phosphopantothenoyl-L-cysteine (R04391, EC 2.7.1.33). Catalysed by type I pantothenate kinase: coaA; type III pantothenate kinase: coaX.

Name of this pathway: Pantothenate and CoA biosynthesis - Mycolicibacterium celeriflavum
KEGG pathway mcee00770
Class: Metabolism > Metabolism of cofactors and vitamins

Modules complete in this genome
- Valine/isoleucine biosynthesis, pyruvate => valine / 2-oxobutanoate => isoleucine (M00019)
- Pantothenate biosynthesis, valine/L-aspartate => pantothenate (M00119)
- Coenzyme A biosynthesis, pantothenate => CoA (M00120)
